Nucleotide Metabolism in Negativibacillus massiliensis Marseille P3213
Subsystem of EMBL GEMs Negativibacillus massiliensis Marseille P3213, a genome-scale metabolic model of Negativibacillus massiliensis Marseille P3213. It holds 3 reactions and 3 genes.
The model file names no subsystems; reactions are grouped by the subsystem or pathway that their identifiers have in BiGG, VMH, KEGG or MetaCyc, so a group may be only a fragment of its pathway.

reaction | equation | compartment | EC | gene rule | PMID
Adenylate kinase (Inorganic triphosphate) | AMP + Inorganic triphosphate ⇌ ADP + Diphosphate | cytosol | 2.7.4.3 | BQ5375_RS05410 [WP_022132086_1] | -
CMP deaminase | CMP + H+ + H2O → Ammonium + UMP | cytosol | 3.5.4.12 | BQ5375_RS03195 [WP_022131675_1] | -
5-Methylcytosine aminohydrolase | H+ + H2O + 5-Methylcytosine ⇌ Ammonium + Thymine | cytosol | 3.5.4.1 | tadA [WP_022132095_1] | -